TCA cycle, glyoxylate bypass in Paraphotobacterium marinum NSCS20N07D

Genome GCF_002216855.1 (Gammaproteobacteria); 2 of 2 orthologous groups present.

- AceA, Isocitrate lyase (COG2224; EC 4.1.3.1): CF386_RS05125 (WP_089073338.1, 435 aa)
  D-threo-isocitrate = glyoxylate + succinate
- AceB, Malate synthase (COG2225; EC 2.3.3.9): CF386_RS05120 (WP_089073337.1, 527 aa)
  glyoxylate + acetyl-CoA + H2O = (S)-malate + CoA + H(+)
